Caprolactam degradation - Gordonia polyisoprenivorans
KEGG pathway gpo00930
Organism: Gordonia polyisoprenivorans (Prokaryotes > Bacteria > Actinomycetota > Gordonia)
Projected from a reference pathway through KEGG orthologs, so not all of it need apply to this organism.
Class: Metabolism > Xenobiotics biodegradation and metabolism

Reactions:
- Adipate semialdehyde => Adipate. Adipate semialdehyde + NADP+ + H2O <=> Adipate + NADPH + H+ (R05099, EC 1.2.1.4). Catalysed by NADP-dependent aldehyde dehydrogenase: GPOL_c08310.
- Adipyl-CoA => 5-Carboxy-2-pentenoyl-CoA. Adipyl-CoA + FAD <=> 5-Carboxy-2-pentenoyl-CoA + FADH2 (R06943, EC 1.3.99.-). Catalysed by acyl-CoA dehydrogenase: GPOL_c45150.
- 5-Carboxy-2-pentenoyl-CoA => (3S)-3-Hydroxyadipyl-CoA. 5-Carboxy-2-pentenoyl-CoA + H2O <=> (3S)-3-Hydroxyadipyl-CoA (R06942, EC 4.2.1.17). Catalysed by enoyl-CoA hydratase: GPOL_c30630, GPOL_c46770; 3-hydroxyacyl-CoA dehydrogenase / enoyl-CoA hydratase / 3-hydroxybutyryl-CoA epimerase: GPOL_c05470.
- (3S)-3-Hydroxyadipyl-CoA => 3-Oxoadipyl-CoA. (3S)-3-Hydroxyadipyl-CoA + NAD+ <=> 3-Oxoadipyl-CoA + NADH + H+ (R06941, EC 1.1.1.35). Catalysed by 3-hydroxyacyl-CoA dehydrogenase / enoyl-CoA hydratase / 3-hydroxybutyryl-CoA epimerase: GPOL_c05470.
